Pathway: alpha-Linolenic acid metabolism - Pasteurella multocida ATCC 43137
KEGG pathway pmul00592
Organism: Pasteurella multocida ATCC 43137 (Prokaryotes > Bacteria > other Gammaproteobacteria > Pasteurella)
Derived from the reference map by orthology, which does not show that the pathway is active here.
Class: Metabolism > Lipid metabolism

## Reactions
Phosphatidylcholine => (9Z,12Z,15Z)-Octadecatrienoic acid. Phosphatidylcholine + H2O <=> 1-Acyl-sn-glycero-3-phosphocholine + (9Z,12Z,15Z)-Octadecatrienoic acid (R07859, EC 3.1.1.4). Catalysed by phospholipase A1/A2: pldA (DR93_281).
Phosphatidylcholine => (9Z,12Z,15Z)-Octadecatrienoic acid. Phosphatidylcholine + H2O <=> 2-Acyl-sn-glycero-3-phosphocholine + (9Z,12Z,15Z)-Octadecatrienoic acid (R07860, EC 3.1.1.32). Catalysed by phospholipase A1/A2: pldA.
